Organism: Bombiscardovia coagulans. Proteins placed by automatic annotation (unreviewed entries).

Sub-pathway: FAD from FMN
Step 1 of 1: FAD synthase (EC 2.7.7.2); riboflavin kinase (EC 2.7.1.26). Genes: BOCO_0800 (A0A261ETV0)
  FMN + ATP + H(+) = FAD + diphosphate [RHEA:17237]
  riboflavin + ATP = FMN + ADP + H(+) [RHEA:14357]

Pathway: FAD biosynthesis (cofactor biosynthesis) in Bombiscardovia coagulans.
